One subsystem of Gut microbiome atlas model msp_0948, a genome-scale metabolic model of unclassified Prevotella (metagenomic species pangenome msp_0948): 5 reactions.
The model file names no subsystems; reactions are grouped by the subsystem or pathway that their identifiers have in BiGG, VMH, KEGG or MetaCyc, so a group may be only a fragment of its pathway.

reaction | equation | compartment | EC | gene rule | PMID
dTTP:alpha-D-glucose-1-phosphate thymidylyltransferase | Glucose-1-phosphate + TTP ⇌ PPi + dTDPglucose | cytosol | 2.7.7.24, 2.7.7.33 | - | -
dTDPglucose 4,6-hydro-lyase | dTDPglucose → H2O + dTDP-4-oxo-6-deoxy-D-glucose | cytosol | 4.2.1.46 | - | -
dTDP-4-dehydro-6-deoxy-D-glucose 3,5-epimerase | dTDP-4-oxo-6-deoxy-D-glucose ⇌ dTDP-4-oxo-L-rhamnose | cytosol | 5.1.3.13 | - | -
dTDP-6-deoxy-L-mannose:NADP+ 4-oxidoreductase | NADPH + H+ + dTDP-4-oxo-L-rhamnose → NADP + dTDP-rhamnose | cytosol | 1.1.1.133 | - | -
1D-myo-inositol-3-phosphate lyase (isomerizing) | D-glucose-6-phosphate ⇌ Inositol 3-phosphate | cytosol | 5.5.1.4 | - | -

Subsystem: Streptomycin biosynthesis